# Enzyme classification > EC_1 oxidoreductases > EC_1.1 oxidoreductase acting on CH-OH group of donor

Organism: Olea europaea
Source: MapMan bin assignment (PLAZA 5.0)

Genes assigned to this bin (117):
Oeu058623.1 Oeu058624.1 Oeu062748.1 Oeu060319.1 Oeu013022.1 Oeu006034.2 Oeu060102.3 Oeu053279.1 Oeu059929.1 Oeu009444.2 Oeu001507.1 Oeu013871.1 Oeu016435.1 Oeu028320.1 Oeu037778.1 Oeu014100.1 Oeu016464.1 Oeu059936.2 Oeu058435.2 Oeu000789.2 Oeu017113.2 Oeu016459.1 Oeu058621.1 Oeu031687.5 Oeu014682.1
Oeu063213.1 Oeu041122.1 Oeu015145.1 Oeu021860.1 Oeu022473.1 Oeu059621.2 Oeu000389.1 Oeu021867.1 Oeu063160.1 Oeu009187.1 Oeu040056.1 Oeu003801.3 Oeu011192.1 Oeu013878.1 Oeu058625.2 Oeu013873.1 Oeu041125.1 Oeu036334.1 Oeu011186.1 Oeu003800.1 Oeu042423.2 Oeu041123.1 Oeu057193.1 Oeu016432.1 Oeu058492.1
Oeu063156.1 Oeu018248.1 Oeu061570.2 Oeu030560.6 Oeu029563.1 Oeu041130.1 Oeu035940.1 Oeu040259.1 Oeu030909.1 Oeu044091.1 Oeu059930.1 Oeu061569.1 Oeu026633.1 Oeu037235.1 Oeu061565.1 Oeu014102.1 Oeu034287.1 Oeu011193.1 Oeu023634.1 Oeu034293.1 Oeu000180.1 Oeu051590.1 Oeu030993.2 Oeu034292.1 Oeu041128.2
Oeu022938.1 Oeu014105.1 Oeu014095.1 Oeu053523.1 Oeu014684.1 Oeu041140.1 Oeu015146.1 Oeu061562.1 Oeu021861.1 Oeu034285.1 Oeu001506.1 Oeu051156.1 Oeu050453.1 Oeu028902.1 Oeu015143.1 Oeu035757.2 Oeu060294.1 Oeu034286.1 Oeu054644.1 Oeu007805.1 Oeu021862.1 Oeu007665.1 Oeu016437.1 Oeu064187.1 Oeu031688.1
Oeu003798.1 Oeu014089.1 Oeu055979.1 Oeu051183.1 Oeu020417.1 Oeu006874.1 Oeu013146.1 Oeu039244.2 Oeu059934.1 Oeu010309.1 Oeu054042.1 Oeu043552.1 Oeu018574.1 Oeu043183.1 Oeu021863.1 Oeu034329.1 Oeu013259.1

Identifier: 50.1.1
Parent bin: Enzyme classification > EC_1 oxidoreductases
